Pathway: DNA replication - Phytobacter ursingii
KEGG pathway kin03030
Organism: Phytobacter ursingii (Prokaryotes > Bacteria > Enterobacteria > Phytobacter)
Derived from the reference map by orthology, which does not show that the pathway is active here.
Class: Genetic Information Processing > Replication and repair

Genes
* AB182_15555: DNA polymerase III subunit theta [K02345; EC 2.7.7.7]
* AB182_20675: DNA polymerase III subunit epsilon [K02342; EC 2.7.7.7]
* dnaE (AB182_20845): DNA polymerase III subunit alpha [K02337; EC 2.7.7.7]
* AB182_19525: DNA polymerase III subunits gamma and tau [K02343; EC 2.7.7.7]
* AB182_09590: DNA polymerase III subunit delta' [K02341; EC 2.7.7.7]
* holA (AB182_17890): DNA polymerase III subunit delta [K02340; EC 2.7.7.7]
* AB182_21880: DNA polymerase III subunit psi [K02344; EC 2.7.7.7]
* AB182_22345: DNA polymerase III subunit chi [K02339; EC 2.7.7.7]
* AB182_25285: DNA polymerase III subunit beta [K02338; EC 2.7.7.7]
* AB182_23390: DNA helicase [K02314; EC 5.6.2.3]
* dnaG (AB182_29100): DNA primase [K02316; EC 2.7.7.101]
* AB182_23355: single-stranded DNA-binding protein [K03111]
* AB182_00320: single-stranded DNA-binding protein [K03111]
* AB182_20680: ribonuclease H [K03469; EC 3.1.26.4]
* rnhB (AB182_20850): ribonuclease HII [K03470; EC 3.1.26.4]
* AB182_25010: DNA polymerase I [K02335; EC 2.7.7.7]
* ligA (AB182_06345): NAD-dependent DNA ligase LigA [K01972; EC 6.5.1.2]
* ligB (AB182_25885): NAD-dependent DNA ligase LigB [K01972; EC 6.5.1.2]
